MapMan bin: Protein modification > phosphorylation > protein serine/threonine phosphatase superfamily > PPP Fe-Zn-dependent phosphatase families > PP7-class phosphatase
Species: Capsicum annuum
Database: MapMan bin assignment (PLAZA 5.0)
Identifier: 18.4.25.1.6
Parent bin: Protein modification > phosphorylation > protein serine/threonine phosphatase superfamily > PPP Fe-Zn-dependent phosphatase families

Genes assigned to this bin (1):
- CAN.G809.3
